Glycogen metabolism in Oxynema aestuarii AP17

Class: Glycan biosynthesis. Proteins placed by automatic annotation (unreviewed entries).

Other members. Genes: HCG48_00770 (A0A6H1TTM1)
